XMP biosynthesis via salvage pathway in Papillibacter cinnamivorans DSM 12816

Class: Purine metabolism. Proteins placed by automatic annotation (unreviewed entries).

Sub-pathway: XMP from xanthine
Step 1 of 1: xanthine phosphoribosyltransferase (EC 2.4.2.22). Genes: xpt (SAMN02745168_1429, A0A1W2A3A1), xpt (SAMN02745168_1766, A0A1W2AJA8)
  XMP + diphosphate = xanthine + 5-phospho-alpha-D-ribose 1-diphosphate [RHEA:10800]
